Organism: Allium sativum
Source: MapMan bin assignment (PLAZA 5.0)

Genes assigned to this bin (2):
- Asa0G00389
- Asa7G01647

MapMan bin: Cell wall organisation > hemicellulose > xyloglucan > biosynthesis > 1,2-beta-galactosyltransferase (MUR3)
Identifier: 21.2.1.1.3
Parent bin: Cell wall organisation > hemicellulose > xyloglucan > biosynthesis
